Riboflavin biosynthesis in Sphingomonas baiyangensis

Class: Cofactor biosynthesis. Proteins placed by automatic annotation (unreviewed entries).

Sub-pathway: 2-hydroxy-3-oxobutyl phosphate from D-ribulose 5-phosphate
Step 1 of 1: 3,4-dihydroxy-2-butanone-4-phosphate synthase (EC 4.1.99.12). Genes: ribB (FBR43_14500, A0A4U1L4H7)
  D-ribulose 5-phosphate = (2S)-2-hydroxy-3-oxobutyl phosphate + formate + H(+) [RHEA:18457]

Sub-pathway: 5-amino-6-(D-ribitylamino)uracil from GTP
Step 1 of 4: GTP cyclohydrolase II (EC 3.5.4.25). Genes: ribA (FBR43_15475, A0A4U1L7L9)
  GTP + 4 H2O = 2,5-diamino-6-hydroxy-4-(5-phosphoribosylamino)-pyrimidine + formate + 2 phosphate + 3 H(+) [RHEA:23704]

Sub-pathway: riboflavin from 2-hydroxy-3-oxobutyl phosphate and 5-amino-6-(D-ribitylamino)uracil
Step 1 of 2: 6,7-dimethyl-8-ribityllumazine synthase (EC 2.5.1.78). Genes: ribH (FBR43_14495, A0A4U1L6I0)
  (2S)-2-hydroxy-3-oxobutyl phosphate + 5-amino-6-(D-ribitylamino)uracil = 6,7-dimethyl-8-(1-D-ribityl)lumazine + phosphate + 2 H2O + H(+) [RHEA:26152]

Not placed at a step:
Other members. Genes: ribD (FBR43_14510, A0A4U1L5S8)
